Organism: Rosa multiflora
Source: RmultifloraCyc enzyme list, placed on PMN pathways by enzyme name (computationally predicted pathway/genome database)

Reactions in order:
1. 2 superoxide + 2 H+ => hydrogen peroxide + dioxygen (EC 1.15.1.1; location: periplasm (sensu Gram-negative Bacteria), cytosol)
   enzyme: superoxide dismutase, encoded by RMU_SC0000517.1_G000002, RMU_SC0019424.1_G000001, RMU_SC0006452.1_G000011, RMU_SC0001438.1_G000032, RMU_SC0001460.1_G000063, RMU_SC0001485.1_G000001, RMU_SC0001753.1_G000011, RMU_SC0001755.1_G000040, RMU_SC0002004.1_G000002, RMU_SC0002561.1_G000001, RMU_CO8081082.1_G000001, RMU_SC0002823.1_G000007, RMU_SC0003160.1_G000031, RMU_SC0003629.1_G000068, RMU_SC0010342.1_G000010, RMU_SC0011424.1_G000010, RMU_SSC0000361.1_G000015
2. 2 hydrogen peroxide => 2 H2O + dioxygen (EC 1.11.1.6, 1.11.1.21; location: periplasm (sensu Gram-negative Bacteria), cytosol)
   enzyme: catalase, encoded by RMU_SC0000355.1_G000002, RMU_SC0005928.1_G000012
3. hydrogen peroxide + Fe2+ => hydroxyl radical + OH- + Fe3+ (spontaneous)
   follows step 1
4. 2 glutathione + hydrogen peroxide => glutathione disulfide + 2 H2O (EC 1.11.1.9)
   enzyme: glutathione peroxidase, encoded by RMU_SC0000221.1_G000037, RMU_SC0005466.1_G000001, RMU_SC0006325.1_G000046, RMU_SC0006493.1_G000021, RMU_SC0001082.1_G000005, RMU_SC0001082.1_G000007, RMU_SC0025270.1_G000001, RMU_SC0001434.1_G000002, RMU_SC0026626.1_G000001, RMU_SC0007120.1_G000003, RMU_SC0001793.1_G000052, RMU_SC0037973.1_G000001, RMU_CO8195742.1_G000001, RMU_SC0004002.1_G000002
   follows step 1

Genes (33): RMU_SC0000517.1_G000002, RMU_SC0019424.1_G000001, RMU_SC0006452.1_G000011, RMU_SC0001438.1_G000032, RMU_SC0001460.1_G000063, RMU_SC0001485.1_G000001, RMU_SC0001753.1_G000011, RMU_SC0001755.1_G000040, RMU_SC0002004.1_G000002, RMU_SC0002561.1_G000001, RMU_CO8081082.1_G000001, RMU_SC0002823.1_G000007, RMU_SC0003160.1_G000031, RMU_SC0003629.1_G000068, RMU_SC0010342.1_G000010, RMU_SC0011424.1_G000010, RMU_SSC0000361.1_G000015, RMU_SC0000355.1_G000002, RMU_SC0005928.1_G000012, RMU_SC0000221.1_G000037, RMU_SC0005466.1_G000001, RMU_SC0006325.1_G000046, RMU_SC0006493.1_G000021, RMU_SC0001082.1_G000005, RMU_SC0001082.1_G000007, RMU_SC0025270.1_G000001, RMU_SC0001434.1_G000002, RMU_SC0026626.1_G000001, RMU_SC0007120.1_G000003, RMU_SC0001793.1_G000052, RMU_SC0037973.1_G000001, RMU_CO8195742.1_G000001, RMU_SC0004002.1_G000002

Pathway name: reactive oxygen species degradation

Identifier: DETOX1-PWY-1
Synonyms: removal of superoxide radicals
Pathway class: Reactive Oxygen Species Degradation
Sub-pathways: superoxide radicals degradation
Evidence in the reference record: computational
